Lipoprotein biosynthesis (signal peptide cleavage) in Segatella hominis

Class: Protein modification. Proteins placed by automatic annotation (unreviewed entries).

Other members. Genes: lspA (EXN75_09095, A0A4Y8VIF7)
